Hyaluronan biosynthesis in Calcarius ornatus

Class: Glycan biosynthesis. Proteins placed by automatic annotation (unreviewed entries).

Member: hyaluronan synthase (EC 2.4.1.212). Genes: Has2 (CALORN_R08360, A0A852AAM9)
  [hyaluronan](n) + UDP-N-acetyl-alpha-D-glucosamine = N-acetyl-beta-D-glucosaminyl-(1->4)-[hyaluronan](n) + UDP + H(+) [RHEA:20465]
  N-acetyl-beta-D-glucosaminyl-(1->4)-[hyaluronan](n) + UDP-alpha-D-glucuronate = [hyaluronan](n+1) + UDP + H(+) [RHEA:12528]
